A KEGG organism pathway
Organism: Pontivivens nitratireducens (Prokaryotes > Bacteria > Alphaproteobacteria > Pontivivens)
Projected from a reference pathway through KEGG orthologs, so not all of it need apply to this organism.

## Genes
- G8E03_02805: 5-formyltetrahydrofolate cyclo-ligase [K01934; EC 6.3.3.2]
- G8E03_05750: 5-formyltetrahydrofolate cyclo-ligase [K01934; EC 6.3.3.2]
- G8E03_05640: serine hydroxymethyltransferase [K00600; EC 2.1.2.1]
- bmt (G8E03_09940): betaine--homocysteine S-methyltransferase [K00548; EC 2.1.1.13]
- G8E03_11055: methyltetrahydrofolate cobalamin methyltransferase [K00548; EC 2.1.1.13]

This pathway is Folate transport and metabolism - Pontivivens nitratireducens.
KEGG pathway mon04981
Class: Organismal Systems > Digestive system
